Organism: Ceratophyllum demersum
Source: MapMan bin assignment (PLAZA 5.0)

UDP-N-acetylmuramic acid pentapeptide formation (1):
CDE05G1777

MapMan bin: Cell cycle organisation > organelle division > plastid division > peptidoglycan system
Identifier: 13.6.1.8
Parent bin: Cell cycle organisation > organelle division > plastid division
Child terms with annotated genes: Cell cycle organisation > organelle division > plastid division > peptidoglycan system > UDP-N-acetylmuramic acid pentapeptide formation (1)
